Solute transport > carrier-mediated transport > DMT superfamily > solute transporter (NIPA)
Vaccinium macrocarpon, MapMan bin assignment (PLAZA 5.0)

Identifier: 24.2.1.4
Parent bin: Solute transport > carrier-mediated transport > DMT superfamily

Genes assigned to this bin (11):
- vmacro00447
- vmacro02253
- vmacro00446
- vmacro04015
- vmacro19873
- vmacro18402
- vmacro00123
- vmacro12510
- vmacro01726
- vmacro02252
- vmacro18403
